# Arginine biosynthesis - Symmachiella dynata
KEGG pathway sdyn00220
Organism: Symmachiella dynata (Prokaryotes > Bacteria > Planctomycetota > Symmachiella)
Genes are placed on KEGG's reference pathway by orthology. The organism may not use every step.
Class: Metabolism > Amino acid metabolism

## Ornithine biosynthesis, glutamate => ornithine (module M00028, complete in this genome)
Step 1: L-Glutamate => N-Acetyl-L-glutamate. Acetyl-CoA + L-Glutamate <=> CoA + N-Acetyl-L-glutamate (R00259, EC 2.3.1.1). Catalysed by amino-acid N-acetyltransferase: argA (Mal52_19570); glutamate N-acetyltransferase / amino-acid N-acetyltransferase: argJ (Mal52_40710).
Step 2: N-Acetyl-L-glutamate => N-Acetyl-L-glutamate 5-phosphate. ATP + N-Acetyl-L-glutamate <=> ADP + N-Acetyl-L-glutamate 5-phosphate (R02649, EC 2.7.2.8). Catalysed by acetylglutamate kinase: argB (Mal52_36590).
Step 3: N-Acetyl-L-glutamate 5-phosphate => N-Acetyl-L-glutamate 5-semialdehyde. N-Acetyl-L-glutamate 5-semialdehyde + Orthophosphate + NADP+ <=> N-Acetyl-L-glutamate 5-phosphate + NADPH + H+ (R03443, EC 1.2.1.38). Catalysed by N-acetyl-gamma-glutamyl-phosphate reductase: argC (Mal52_51800).
Step 4: N-Acetyl-L-glutamate 5-semialdehyde => N-Acetylornithine. N-Acetylornithine + 2-Oxoglutarate <=> N-Acetyl-L-glutamate 5-semialdehyde + L-Glutamate (R02283, EC 2.6.1.11). Catalysed by acetylornithine/N-succinyldiaminopimelate aminotransferase: argD (Mal52_36600).
Step 5: N-Acetylornithine => L-Ornithine. N-Acetylornithine + H2O <=> Acetate + L-Ornithine (R00669, EC 3.5.1.16). Catalysed by acetylornithine deacetylase: argE_2 (Mal52_26800). Alternatively: N-Acetylornithine + L-Glutamate <=> L-Ornithine + N-Acetyl-L-glutamate (R02282, EC 2.3.1.35). Catalysed by glutamate N-acetyltransferase / amino-acid N-acetyltransferase: argJ.

## Ornithine-ammonia cycle (module M00978, complete in this genome)
Step 1: Ammonia => L-Glutamine. ATP + L-Glutamate + Ammonia <=> ADP + Orthophosphate + L-Glutamine (R00253, EC 6.3.1.2). Catalysed by glutamine synthetase: glnA_1 (Mal52_01970), glnA_2 (Mal52_15610), glnA_3 (Mal52_45460), glnA_4 (Mal52_48490).
Step 2: L-Glutamine => Carbamoyl phosphate. 2 ATP + L-Glutamine + HCO3- + H2O <=> 2 ADP + Orthophosphate + L-Glutamate + Carbamoyl phosphate (R00575, EC 6.3.5.5). Catalysed by carbamoyl-phosphate synthase large subunit: carB (Mal52_49310); carbamoyl-phosphate synthase small subunit: carA (Mal52_49040).
Step 3: Carbamoyl phosphate => L-Citrulline. Carbamoyl phosphate + L-Ornithine <=> Orthophosphate + L-Citrulline (R01398, EC 2.1.3.3). Catalysed by ornithine carbamoyltransferase: argF (Mal52_36610).
Step 4: L-Citrulline => N-(L-Arginino)succinate. ATP + L-Citrulline + L-Aspartate <=> AMP + Diphosphate + N-(L-Arginino)succinate (R01954, EC 6.3.4.5). Catalysed by argininosuccinate synthase: argG (Mal52_25860).
Step 5: N-(L-Arginino)succinate => L-Arginine. N-(L-Arginino)succinate <=> Fumarate + L-Arginine (R01086, EC 4.3.2.1). Catalysed by argininosuccinate lyase: Mal52_16680.
Step 6: L-Arginine => CO2 + Ammonia. Reaction R13308. No gene is listed for this step.

## Further reactions
  N-Acetyl-L-citrulline => L-Citrulline. N-Acetyl-L-citrulline + H2O <=> Acetate + L-Citrulline (R09107, EC 3.5.1.16). Catalysed by acetylornithine deacetylase: argE_2.
  L-Glutamate <=> Ammonia. L-Glutamate + NAD+ + H2O <=> 2-Oxoglutarate + Ammonia + NADH + H+ (R00243, EC 1.4.1.3). Catalysed by glutamate dehydrogenase (NAD(P)+): gdhA (Mal52_36110).
  L-Glutamate <=> Ammonia. L-Glutamate + NADP+ + H2O <=> 2-Oxoglutarate + Ammonia + NADPH + H+ (R00248, EC 1.4.1.3). Catalysed by glutamate dehydrogenase (NAD(P)+): gdhA.
  L-Glutamine => Ammonia. L-Glutamine + H2O <=> L-Glutamate + Ammonia (R00256, EC 3.5.1.2, 6.3.5.5). Catalysed by carbamoyl-phosphate synthase large subunit: carB; carbamoyl-phosphate synthase small subunit: carA; phosphoribosylformylglycinamidine synthase subunit PurQ / glutaminase: purQ (Mal52_07090).
  2-Oxoglutarate => L-Glutamate. L-Aspartate + 2-Oxoglutarate <=> Oxaloacetate + L-Glutamate (R00355, EC 2.6.1.1). Catalysed by aspartate aminotransferase: Mal52_34310, Mal52_48440.

## Modules complete in this genome
  Ornithine biosynthesis, glutamate => ornithine (M00028)
  Arginine biosynthesis, ornithine => arginine (M00844)
  Ornithine-ammonia cycle (M00978)
